Glycerol degradation via glycerol kinase pathway in Ferrimonas balearica DSM 9799

Class: Polyol metabolism. Proteins placed by automatic annotation (unreviewed entries).

Sub-pathway: sn-glycerol 3-phosphate from glycerol
Step 1 of 1: glycerol kinase (EC 2.7.1.30). Genes: glpK (Fbal_0047, E1SVA7)
  glycerol + ATP = sn-glycerol 3-phosphate + ADP + H(+) [RHEA:21644]
